S-adenosyl-L-methionine biosynthesis in Anoxybacteroides amylolyticum

Class: Amino-acid biosynthesis. Proteins placed by automatic annotation (unreviewed entries).

Sub-pathway: S-adenosyl-L-methionine from L-methionine
Step 1 of 1: methionine adenosyltransferase (EC 2.5.1.6). Genes: metK (GFC30_3143, A0A160F6T6)
  L-methionine + ATP + H2O = S-adenosyl-L-methionine + phosphate + diphosphate [RHEA:21080]
